Methylamine degradation in Rhodococcus spelaei

Class: One-carbon metabolism. Proteins placed by automatic annotation (unreviewed entries).

Other members. Genes: FK531_06940 (A0A541BLT8)
